A KEGG organism pathway
Organism: Streptomyces griseochromogenes (Prokaryotes > Bacteria > Actinomycetota > Streptomyces)
Projected from a reference pathway through KEGG orthologs, so not all of it need apply to this organism.

[Genes]
- AVL59_00205: cyclophilin [K03767; EC 5.2.1.8]

The pathway described above: Viral life cycle - HIV-1 - Streptomyces griseochromogenes
KEGG pathway sgs03250
Class: Genetic Information Processing > Information processing in viruses
